A KEGG organism pathway
Organism: Taeniopygia guttata (zebra finch) (Eukaryotes > Animals > Birds > Passeriformes)
Projected from a reference pathway through KEGG orthologs, so not all of it need apply to this organism.

Interactions and regulation (reference wiring, genes placed by orthology)
  Key: -> activation, -| inhibition, => induced expression, =| repressed expression, --- binding, -+- dissociation, ..> indirect effect, -/- lost interaction, ... state change.
  GSK3B -| CCND1/CCND2/CCND3 (phosphorylation)
  the complex of RBL1 + E2F5/E2F4 + TFDP1/TFDP2 =| MYC
  MYC -| ZBTB17
  ZBTB17 => 100218902 [CDKN2B]
  100218902 [CDKN2B] -| the complex of CDK6 + CCND1/CCND2/CCND3
  the complex of CDK6 + CCND1/CCND2/CCND3 -| RBL1/RBL2; RB1 (phosphorylation)
  RBL1/RBL2 -+- the complex of TFDP1/TFDP2 + E2F5/E2F4
  RB1 -+- the complex of TFDP1/TFDP2 + E2F1/E2F2/E2F3
  the complex of TFDP1/TFDP2 + E2F1/E2F2/E2F3 => CCNE1/CCNE2
  the complex of SMAD4/115498449 [SMAD4] + SMAD2/116806871 [SMAD2] => 100218902 [CDKN2B]; CDKN1A
  the complex of SMAD4/115498449 [SMAD4] + SMAD2/116806871 [SMAD2] =| MYC
  CDKN1A -| the complex of CDK6 + CCND1/CCND2/CCND3; the complex of CDK2 + CCNE1/CCNE2; the complex of CDK2 + CCNA2/CCNA1
  the complex of CDK2 + CCNE1/CCNE2 -| CDKN1B/CDKN1C; RB1 (phosphorylation)
  CDKN1B/CDKN1C --- the complex of CDK6 + CCND1/CCND2/CCND3
  CDKN1B/CDKN1C -| the complex of CDK2 + CCNA2/CCNA1
  the complex of CDK2 + CCNA2/CCNA1 -| CDC6; RB1; E2F1/E2F2/E2F3; FZR1 (phosphorylation)
  TGFB2/TGFB3 -> SMAD2/116806871 [SMAD2] (indirect effect)
  the complex of SKP1/CUL1/RBX1 + SKP2 -| CDKN1B/CDKN1C; CDKN1A (ubiquitination)
  MDM2 -| RB1
  ATM/ATR -> CHEK1/CHEK2 (phosphorylation)
  CHEK1/CHEK2 -| CDC25A; 100220295 [CDC25B] (phosphorylation)
  CDC25A -> CDK6; CDK2; CDK1 (dephosphorylation)
  100220295 [CDC25B] -> CDK1 (dephosphorylation)
  TTK -> MAD1L1 (phosphorylation)
  MAD1L1 -> MAD2L1/MAD2L2
  CDKN2C -| the complex of CDK6 + CCND1/CCND2/CCND3
  GADD45B/GADD45G/GADD45A -> PCNA
  GADD45B/GADD45G/GADD45A -| CCNB2/CCNB3
  PCNA -| the complex of CDK6 + CCND1/CCND2/CCND3
  SFN -| CCNB2/CCNB3
  BUB1 --- BUB3
  YWHAZ group (YWHAZ, YWHAQ, YWHAB, YWHAE, YWHAG, YWHAH) --- 100220295 [CDC25B]
  the complex of BUB1B + MAD2L1/MAD2L2 + BUB3 -| ANAPC1 group (ANAPC1, ANAPC2, CDC27, ANAPC4, ANAPC5, CDC16, ANAPC7, CDC23, ANAPC10, ANAPC11, CDC26, ANAPC13, ANAPC15, ANAPC16)
  ANAPC1 group -| PTTG1 (ubiquitination)
  ANAPC1 group -> the complex of FZR1 + ANAPC1 group (indirect effect)
  PTTG1 -| ESPL1
  ESPL1 -| the complex of SMC3 + STAG1/STAG2/100221786 [STAG1_2] + RAD21 + SMC1B/SMC1A
  the complex of FZR1 + ANAPC1 group -| PLK1 (ubiquitination)
  PLK1 -> 100220295 [CDC25B] (phosphorylation)
  the complex of CDK7 + CCNH -> CDK1; CDK2 (phosphorylation)
  the complex of CDK1 + CCNA2/CCNA1 phosphorylates RB1
  the complex of CDK1 + CCNB2/CCNB3 -> PLK1 (phosphorylation)
  the complex of SKP1/CUL1/RBX1 + SKP2 -| the complex of CDK2 + CCNE1/CCNE2 (ubiquitination)
  ABL1 --- RB1
  HDAC2/HDAC1 --- RB1
  WEE2/WEE1 -| CDK1 (phosphorylation)
  CDKN1A -| FBXO5 (indirect effect)
  the complex of FBXO5 + ANAPC1 group -| FZR1
  CDC14B/CDC14A -> the complex of FZR1 + ANAPC1 group (dephosphorylation)

Genes
  CDK1 (100218430): cyclin-dependent kinase 1 [K02087; EC 2.7.11.22, 2.7.11.23]
  CDK6 (100229620): cyclin-dependent kinase 6 [K02091; EC 2.7.11.22]
  BUB1 (100227797): checkpoint serine/threonine-protein kinase [K02178; EC 2.7.11.1]
  BUB3 (100224360): cell cycle arrest protein BUB3 [K02180]
  CDK7 (100230524): cyclin-dependent kinase 7 isoform X1 [K02202; EC 2.7.11.22, 2.7.11.23]
  CDK2 (115491439): cyclin-dependent kinase 2 [K02206; EC 2.7.11.22]
  MCM5 (100226336): DNA replication licensing factor MCM5 [K02209; EC 5.6.2.3]
  MCM4 (100222050): DNA replication licensing factor MCM4 [K02212; EC 5.6.2.3]
  CDC6 (100227531): cell division control protein 6 [K02213]
  CDC7 (100228320): cell division control protein 7 [K02214; EC 2.7.11.1]
  CHEK1 (100219597): serine/threonine-protein kinase CHEK1 [K02216; EC 2.7.11.1]
  ESPL1 (115491336): LOW QUALITY PROTEIN: separin [K02365; EC 3.4.22.49]
  MAD2L1 (100218172): mitotic spindle assembly checkpoint protein MAD2 [K02537]
  MCM2 (100220224): DNA replication licensing factor MCM2 [K02540; EC 5.6.2.3]
  MCM3 (100223664): DNA replication licensing factor MCM3 [K02541; EC 5.6.2.3]
  MCM6 (100217495): DNA replication licensing factor MCM6 [K02542; EC 5.6.2.3]
  ORC1 (100227064): origin recognition complex subunit 1 [K02603]
  ORC2 (100226144): origin recognition complex subunit 2 [K02604]
  ORC3 (100226325): origin recognition complex subunit 3 [K02605]
  ORC4 (100218492): origin recognition complex subunit 4 [K02606]
  ORC5 (100222523): origin recognition complex subunit 5 [K02607]
  ORC6 (100190418): origin recognition complex subunit 6 [K02608]
  GSK3B (100224604): glycogen synthase kinase 3 beta [K03083; EC 2.7.11.26]
  SKP1 (100225726): S-phase kinase-associated protein 1 [K03094]
  CUL1 (100223849): cullin-1 [K03347]
  ANAPC1 (100221992): anaphase-promoting complex subunit 1 isoform X2 [K03348]
  ANAPC2 (100221446): anaphase-promoting complex subunit 2 [K03349]
  CDC27 (100223686): cell division cycle protein 27 homolog isoform X4 [K03350]
  ANAPC4 (100231402): anaphase-promoting complex subunit 4 isoform X1 [K03351]
  ANAPC5 (100221745): anaphase-promoting complex subunit 5 [K03352]
  CDC16 (100227629): cell division cycle protein 16 homolog [K03353]
  ANAPC7 (100230492): anaphase-promoting complex subunit 7 [K03354]
  CDC23 (100221396): cell division cycle protein 23 homolog isoform X2 [K03355]
  ANAPC10 (101234150): anaphase-promoting complex subunit 10 [K03357]
  ANAPC11 (100231696): anaphase-promoting complex subunit 11 isoform X1 [K03358]
  CDC26 (100190078): anaphase-promoting complex subunit CDC26 [K03359]
  FZR1 (100231997): fizzy-related protein homolog [K03364]
  PPP2R1A (100217782): serine\/threonine-protein phosphatase 2A 65 kDa regulatory subunit A alpha isoform [K03456]
  RBX1 (100190092): E3 ubiquitin-protein ligase RBX1 [K03868; EC 2.3.2.32]
  SKP2 (100217547): LOW QUALITY PROTEIN: S-phase kinase-associated protein 2 [K03875]
  MYC (100219849): myc proto-oncogene protein [K04377]
  PPP2CB (100190531): serine/threonine-protein phosphatase 2A catalytic subunit beta isoform [K04382; EC 3.1.3.16]
  PPP2CA (100228749): serine/threonine-protein phosphatase 2A catalytic subunit alpha isoform [K04382; EC 3.1.3.16]
  GADD45B (100190269): growth arrest and DNA damage-inducible protein GADD45 beta [K04402]
  GADD45G (100223813): growth arrest and DNA damage-inducible protein GADD45 gamma [K04402]
  GADD45A (115496304): growth arrest and DNA damage-inducible protein GADD45 alpha [K04402]
  CREBBP (100227395): CREB-binding protein isoform X1 [K04498; EC 2.3.1.48]
  EP300 (100231106): histone acetyltransferase p300 [K04498; EC 2.3.1.48]
  SMAD2 (100225108): mothers against decapentaplegic homolog 2 [K04500]
  116806871: mothers against decapentaplegic homolog 2 [K04500]
  115498449: mothers against decapentaplegic homolog 4 [K04501]
  SMAD4 (116806878): mothers against decapentaplegic homolog 4 [K04501]
  CCND1 (100231612): G1/S-specific cyclin-D1 [K04503]
  RBL1 (100226126): retinoblastoma-like protein 1 isoform X4 [K04681]
  E2F5 (100225040): transcription factor E2F5 isoform X2 [K04682]
  E2F4 (100231878): transcription factor E2F4 isoform X1 [K04682]
  TFDP1 (100189991): transcription factor Dp-1 [K04683]
  100218902: cyclin-dependent kinase inhibitor 2B [K04685]
  ATM (100217707): serine-protein kinase ATM isoform X1 [K04728; EC 2.7.11.1]
  PCNA (100190577): proliferating cell nuclear antigen [K04802]
  100220295: M-phase inducer phosphatase 2 isoform X1 [K05866; EC 3.1.3.48]
  HDAC2 (100218599): histone deacetylase 1/2 [K06067; EC 3.5.1.98]
  HDAC1 (100220830): histone deacetylase 1/2 [K06067; EC 3.5.1.98]
  RB1 (100217687): retinoblastoma-associated protein [K06618]
  ABL1 (100223450): abelson tyrosine-protein kinase 1 [K06619; EC 2.7.10.2]
  E2F3 (100218382): transcription factor E2F3 isoform X1 [K06620]
  CDKN2C (100220326): cyclin-dependent kinase inhibitor 2C [K06622]
  CDKN1B (100190046): cyclin-dependent kinase inhibitor 1B [K06624]
  CDKN1A (105759380): cyclin-dependent kinase inhibitor 1A [K06625]
  CCNE1 (100220841): G1/S-specific cyclin-E1 [K06626]
  CCNE2 (105759030): G1/S-specific cyclin-E1 [K06626]
  CCNA2 (100219086): cyclin-A [K06627]
  CCNA1 (100224372): cyclin-A [K06627]
  CDC45 (100230478): cell division control protein 45 [K06628]
  DBF4 (100229596): protein DBF4 [K06629]
  DBF4B (101234038): protein DBF4 [K06629]
  YWHAE (100229976): 14-3-3 protein epsilon isoform X1 [K06630]
  PLK1 (100221581): polo-like kinase 1 [K06631; EC 2.7.11.21]
  WEE2 (100226256): wee1-like protein kinase [K06632; EC 2.7.11.1]
  WEE1 (100232552): wee1-like protein kinase [K06632; EC 2.7.11.1]
  CCNH (100231331): cyclin-H isoform X1 [K06634]
  PTTG1 (101232938): securin [K06635]
  SMC1B (100232651): structural maintenance of chromosome 1 [K06636]
  SMC1A (105759646): structural maintenance of chromosome 1 [K06636]
  BUB1B (100232557): mitotic checkpoint serine/threonine-protein kinase BUB1 beta [K06637; EC 2.7.11.1]
  CDC14B (100221847): dual specificity protein phosphatase CDC14B isoform X1 [K06639; EC 3.1.3.16, 3.1.3.48]
  CDC14A (100222560): dual specificity protein phosphatase CDC14A isoform X2 [K06639; EC 3.1.3.16, 3.1.3.48]
  ATR (100226379): serine/threonine-protein kinase ATR [K06640; EC 2.7.11.1]
  CHEK2 (100228558): serine/threonine-protein kinase CHEK2 [K06641; EC 2.7.11.1]
  PRKDC (100224961): DNA-dependent protein kinase catalytic subunit [K06642; EC 2.7.11.1]
  MDM2 (100228592): E3 ubiquitin-protein ligase Mdm2 [K06643; EC 2.3.2.27]
  SFN (100220844): 14-3-3 protein sigma [K06644]
  CDC25A (100231363): M-phase inducer phosphatase 1 [K06645; EC 3.1.3.48]
  SMC3 (100229422): structural maintenance of chromosome 3 (chondroitin sulfate proteoglycan 6) [K06669]
  RAD21 (100218270): cohesin complex subunit SCC1 [K06670]
  STAG1 (100217609): cohesin complex subunit SA-1/2 [K06671]
  100221786: cohesin complex subunit SA-1/2 [K06671]
  STAG2 (100228497): cohesin complex subunit SA-1/2 [K06671]
  NIPBL (100231031): cohesin loading factor subunit SCC2 [K06672]
  116806872: cohesin loading factor subunit SCC2 [K06672]
  MAD1L1 (100231865): mitotic spindle assembly checkpoint protein MAD1 [K06679]
  TTK (100223984): serine/threonine-protein kinase TTK/MPS1 [K08866; EC 2.7.12.1]
  E2F2 (100223834): transcription factor E2F2 [K09389]
  TFDP2 (100225387): transcription factor Dp-2 isoform X1 [K09392]
  CDKN1C (115495483): cyclin-dependent kinase inhibitor 1C [K09993]
  CCND2 (100224096): G1/S-specific cyclin-D2 [K10151]
  CCND3 (100218837): G1/S-specific cyclin-D3 [K10152]
  FBXO5 (100220811): F-box only protein 5 [K10292]
  ZBTB17 (100224545): zinc finger and BTB domain-containing protein 17 isoform X1 [K10500]
  CDT1 (100228536): chromatin licensing and DNA replication factor 1 [K10727]
  ATRX (100229394): transcriptional regulator ATRX isoform X9 [K10779]
  MAU2 (100224279): MAternally affected uncoordination [K11266]
  PDS5A (100223839): sister chromatid cohesion protein PDS5 [K11267]
  PDS5B (100231037): sister chromatid cohesion protein PDS5 [K11267]
  ESCO1 (100218203): N-acetyltransferase [K11268; EC 2.3.1.-]
  ESCO2 (115494662): N-acetyltransferase [K11268; EC 2.3.1.-]
  DDX11 (100228763): chromosome transmission fidelity protein 1 [K11273; EC 5.6.2.7]
  HDAC8 (100219810): histone deacetylase 8 [K11405; EC 3.5.1.98]
  KNL1 (105759275): kinetochore scaffold 1 isoform X1 [K11542]
  NDC80 (100226934): kinetochore protein NDC80 [K11547]
  SGO1 (100224515): shugoshin-like 1 [K11580]
  PPP2R5A (100218071): serine\/threonine-protein phosphatase 2A 56 kDa regulatory subunit alpha isoform isoform X1 [K11584]
  PPP2R5D (100223842): serine\/threonine-protein phosphatase 2A 56 kDa regulatory subunit delta isoform isoform X1 [K11584]
  PPP2R5E (100224856): serine\/threonine-protein phosphatase 2A 56 kDa regulatory subunit epsilon isoform isoform X1 [K11584]
  PPP2R5C (100229655): serine\/threonine-protein phosphatase 2A 56 kDa regulatory subunit gamma isoform isoform X2 [K11584]
  ANAPC13 (100190726): anaphase-promoting complex subunit 13 [K12456]
  TGFB2 (100231617): transforming growth factor beta-2 [K13376]
  TGFB3 (100232487): transforming growth factor beta-3 [K13377]
  MAD2L2 (100226442): mitotic spindle assembly checkpoint protein MAD2B [K13728]
  YWHAZ (100221059): 14-3-3 protein zeta/delta [K16197]
  YWHAQ (100223051): 14-3-3 protein theta [K16197]
  YWHAB (100229555): 14-3-3 protein beta/alpha [K16197]
  YWHAG (100190311): 14-3-3 protein gamma [K16198]
  YWHAH (100190745): 14-3-3 protein eta [K16198]
  RBL2 (100230395): retinoblastoma-like protein 2 isoform X2 [K16332]
  E2F1 (115497941): transcription factor E2F1 [K17454]
  CCNB2 (100225413): G2/mitotic-specific cyclin-B2 [K21770]
  CCNB3 (115495251): G2/mitotic-specific cyclin-B3 [K21771]
  TRIP13 (100222147): pachytene checkpoint protein 2 [K22399]
  WAPL (100220310): wings apart-like protein [K25163]
  ANAPC15 (100232520): anaphase-promoting complex subunit 15 [K25228]
  ANAPC16 (100231260): anaphase-promoting complex subunit 16 [K25229]
  MAD2L1BP (100231208): MAD2L1-binding protein [K26093]
  MTBP (100218269): Mdm2-binding protein [K26116]
  TICRR (100230165): Treslin [K26117]

The pathway described above: Cell cycle - Taeniopygia guttata (zebra finch)
KEGG pathway tgu04110
Class: Cellular Processes > Cell growth and death

Mitotic cell cycle progression is accomplished through a reproducible sequence of events, DNA replication (S phase) and mitosis (M phase) separated temporally by gaps known as G1 and G2 phases. Cyclin-dependent kinases (CDKs) are key regulatory enzymes, each consisting of a catalytic CDK subunit and an activating cyclin subunit. CDKs regulate the cell's progression through the phases of the cell cycle by modulating the activity of key substrates. Downstream targets of CDKs include transcription factor E2F and its regulator Rb. Precise activation and inactivation of CDKs at specific points in the cell cycle are required for orderly cell division. Cyclin-CDK inhibitors (CKIs), such as p16Ink4a, p15Ink4b, p27Kip1, and p21Cip1, are involved in the negative regulation of CDK activities, thus providing a pathway through which the cell cycle is negatively regulated. Eukaryotic cells respond to DNA damage by activating signaling pathways that promote cell cycle arrest and DNA repair. In response to DNA damage, the checkpoint kinase ATM phosphorylates and activates Chk2, which in turn directly phosphorylates and activates p53 tumor suppressor protein. p53 and its transcriptional targets play an important role in both G1 and G2 checkpoints. ATR-Chk1-mediated protein degradation of Cdc25A protein phosphatase is also a mechanism conferring intra-S-phase checkpoint activation.
